Molybdopterin biosynthesis in Crenobacter luteus

Class: Cofactor biosynthesis. Proteins placed by automatic annotation (unreviewed entries).

Member: molybdopterin synthase (EC 2.8.1.12). Genes: AVW16_13640 (A0A163BTL0)
  2 [molybdopterin-synthase sulfur-carrier protein]-C-terminal-Gly-aminoethanethioate + cyclic pyranopterin phosphate + H2O = molybdopterin + 2 [molybdopterin-synthase sulfur-carrier protein]-C-terminal Gly-Gly + 2 H(+) [RHEA:26333]
Member: molybdopterin adenylyltransferase (EC 2.7.7.75). Genes: mogA (AVW16_05005, A0A165G562)
  molybdopterin + ATP + H(+) = adenylyl-molybdopterin + diphosphate [RHEA:31331]
Member: molybdopterin molybdotransferase (EC 2.10.1.1). Genes: AVW16_05325 (A0A165G252)
  adenylyl-molybdopterin + molybdate = Mo-molybdopterin + AMP + H(+) [RHEA:35047]
Member: GTP 3',8-cyclase (EC 4.1.99.22). Genes: moaA (AVW16_06080, A0A163DFS8)
  GTP + AH2 + S-adenosyl-L-methionine = (8S)-3',8-cyclo-7,8-dihydroguanosine 5'-triphosphate + 5'-deoxyadenosine + L-methionine + A + H(+) [RHEA:49576]
Member: cyclic pyranopterin monophosphate synthase (EC 4.6.1.17). Genes: moaC (AVW16_03700, A0A161S3T9)
  (8S)-3',8-cyclo-7,8-dihydroguanosine 5'-triphosphate = cyclic pyranopterin phosphate + diphosphate [RHEA:49580]
Other members. Genes: AVW16_13645 (A0A165EXJ2)
